# Protein degradation > peptidase families > metallopeptidase activities > FtsH endopeptidase activities > FtsH mitochondrial protease complexes > FtsH3/10 matrix-AAA protease heterodimers > Fts3/10 component

Organism: Chondrus crispus
Source: MapMan bin assignment (Mercator4 X4, Ensembl Plants 39)

Genes assigned to this bin (2):
- CHC_T00009243001 (ATP-dependent Zn protease FtsH2)
- CHC_T00009342001 (Partial ftsH2)

Identifier: 19.5.5.8.1.2.1
Parent bin: Protein degradation > peptidase families > metallopeptidase activities > FtsH endopeptidase activities > FtsH mitochondrial protease complexes > FtsH3/10 matrix-AAA protease heterodimers
